A KEGG organism pathway
Organism: Amycolatopsis thermalba (Prokaryotes > Bacteria > Actinomycetota > Amycolatopsis)
Projected from a reference pathway through KEGG orthologs, so not all of it need apply to this organism.
Only part of this genome's gene assignments is listed here.

Reactions
- 2-Deoxy-5-keto-D-gluconic acid => 2-Deoxy-5-keto-D-gluconic acid 6-phosphate. 2-Deoxy-5-keto-D-gluconic acid + ATP <=> 2-Deoxy-5-keto-D-gluconic acid 6-phosphate + ADP (R05661, EC 2.7.1.92). Catalysed by 5-dehydro-2-deoxygluconokinase: iolC (L1857_20905).
- Glycerone phosphate => D-Glyceraldehyde 3-phosphate. D-Glyceraldehyde 3-phosphate <=> Glycerone phosphate (R01015, EC 5.3.1.1). Catalysed by triosephosphate isomerase (TIM): tpiA (L1857_23375).
- D-Glucose 6-phosphate <=> 1D-myo-Inositol 3-phosphate (R07324, EC 5.5.1.4). Catalysed by myo-inositol-1-phosphate synthase: L1857_01955.

The pathway described above: Inositol phosphate metabolism - Amycolatopsis thermalba
KEGG pathway athm00562
Class: Metabolism > Carbohydrate metabolism
